Pathway: Apoptosis - fly - Herpailurus yagouaroundi (jaguarundi)
KEGG pathway pyu04214
Organism: Herpailurus yagouaroundi (jaguarundi) (Eukaryotes > Animals > Mammals > Carnivora)
Genes are placed on KEGG's reference pathway by orthology. The organism may not use every step.
Class: Cellular Processes > Cell growth and death

Interactions and regulation (reference wiring, genes placed by orthology)
Key: -> activation, -| inhibition, => induced expression, =| repressed expression, --- binding, -+- dissociation, ..> indirect effect, -/- lost interaction, ... state change.
ELF1/ELF4/ELF2 => CASP7
PRDX2/PRDX4 -| XIAP
XIAP -| CASP7; TRAF4
CASP7 -| 121025801 [EGD1]/121031385 [EGD1]; LMNB1/LMNB2; EIF5; PARP1
TRAF4 -> MAP3K5
MAP3K5 -> MAPK9/MAPK10/MAPK8 (indirect effect)
MAPK9/MAPK10/MAPK8 -> JUN (phosphorylation)
JUN => DUSP10
DUSP10 -| MAPK9/MAPK10/MAPK8
EIF2AK3 -> ATF4
ATF4 -| XIAP (repression)
HTRA2 -| XIAP
CASP8 -> CASP7
EGFR -> KRAS
KRAS -> BRAF
BRAF -> MAPK3/MAPK1
the complex of STK3 + SAV1 + LATS2/LATS1 -| XIAP (repression)
ATM -> TP63
ATR -> TP63
TRAF6 -> the complex of TAB2 + MAP3K7
MAP3K7 -> MAP2K7 (phosphorylation)
MAP2K7 -> MAPK9/MAPK10/MAPK8 (phosphorylation)

Genes
121025801: transcription factor BTF3 homolog 4-like [K01527]
121031385: LOW QUALITY PROTEIN: transcription factor BTF3-like [K01527]
APAF1 (121040562): apoptotic protease-activating factor 1 isoform X1 [K02084]
BOK (121014312): Bcl-2-related ovarian killer protein [K02561]
TRAF6 (121043535): TNF receptor-associated factor 6 [K03175; EC 2.3.2.27]
EIF5 (121032327): translation initiation factor 5 [K03262]
PRDX2 (121014051): peroxiredoxin-2 [K03386; EC 1.11.1.24]
PRDX4 (121025930): peroxiredoxin-4 [K03386; EC 1.11.1.24]
EGFR (121017018): epidermal growth factor receptor [K04361; EC 2.7.10.1]
BRAF (121028241): serine/threonine-protein kinase B-raf isoform X1 [K04365; EC 2.7.11.1]
MAPK3 (121022226): mitogen-activated protein kinase 3 [K04371; EC 2.7.11.24]
MAPK1 (121023018): mitogen-activated protein kinase 1 [K04371; EC 2.7.11.24]
ATF4 (121040318): cyclic AMP-dependent transcription factor ATF-4 [K04374]
CASP7 (121037247): caspase-7 isoform X1 [K04397; EC 3.4.22.60]
CASP8 (121030909): caspase-8 [K04398; EC 3.4.22.61]
TAB2 (121013336): TGF-beta-activated kinase 1 and MAP3K7-binding protein 2 [K04404]
STK3 (121042759): serine/threonine-protein kinase 3 [K04412]
MAP3K5 (121013412): mitogen-activated protein kinase kinase kinase 5 isoform X1 [K04426; EC 2.7.11.25]
MAP3K7 (121029788): mitogen-activated protein kinase kinase kinase 7 isoform X1 [K04427; EC 2.7.11.25]
MAP2K7 (121013900): dual specificity mitogen-activated protein kinase kinase 7 isoform X1 [K04431; EC 2.7.12.2]
MAPK9 (121010516): mitogen-activated protein kinase 9 isoform X1 [K04440; EC 2.7.11.24]
MAPK10 (121033019): mitogen-activated protein kinase 10 isoform X1 [K04440; EC 2.7.11.24]
MAPK8 (121036923): mitogen-activated protein kinase 8 isoform X1 [K04440; EC 2.7.11.24]
JUN (121027214): transcription factor AP-1 [K04448]
XIAP (121025478): E3 ubiquitin-protein ligase XIAP [K04725; EC 2.3.2.27]
AIFM1 (121025587): apoptosis-inducing factor 1, mitochondrial isoform X1 [K04727; EC 1.-.-.-]
ATM (121035348): serine-protein kinase ATM isoform X1 [K04728; EC 2.7.11.1]
TSPO2 (121029417): translocator protein 2 [K05770]
TSPO (121040218): translocator protein [K05770]
MFN2 (121021287): mitofusin-2 isoform X1 [K06030; EC 3.6.5.-]
ATR (121033766): serine/threonine-protein kinase ATR isoform X1 [K06640; EC 2.7.11.1]
LMNB1 (121010635): lamin-B1 [K07611]
LMNB2 (121021391): lamin-B2 [K07611]
KRAS (121038809): GTPase KRas isoform X1 [K07827]
RHOT1 (121017151): mitochondrial Rho GTPase 1 [K07870; EC 3.6.5.-]
HTRA2 (121019218): serine protease HTRA2, mitochondrial isoform X1 [K08669; EC 3.4.21.108]
CYCS (121028606): cytochrome c [K08738]
121030343: cytochrome c [K08738]
121034013: cytochrome c [K08738]
121034919: cytochrome c [K08738]
LATS2 (121012722): serine/threonine-protein kinase LATS1/2 [K08791; EC 2.7.11.1]
LATS1 (121013328): serine/threonine-protein kinase LATS1/2 [K08791; EC 2.7.11.1]
EIF2AK3 (121044477): eukaryotic translation initiation factor 2-alpha kinase 3 isoform X1 [K08860; EC 2.7.11.1]
ELF1 (121013026): E74-like factor 1/2/4 [K09428]
ELF4 (121025572): E74-like factor 1/2/4 [K09428]
ELF2 (121029548): E74-like factor 1/2/4 [K09428]
TRAF4 (121017224): TNF receptor-associated factor 4 [K09848]
TP63 (121034145): tumor protein 63 isoform X1 [K10149]
BIRC6 (121044324): baculoviral IAP repeat-containing protein 6 isoform X1 [K10586; EC 2.3.2.23]
SAV1 (121031749): scaffold protein salvador [K16686]
DNM1L (121038738): dynamin-1-like protein isoform X1 [K17065; EC 3.6.5.5]
DUSP10 (121020945): dual specificity protein phosphatase 10 [K20216; EC 3.1.3.16, 3.1.3.48]
PARP1 (121015149): poly [ADP-ribose] polymerase 1 isoform X1 [K24070; EC 2.4.2.30]
